L-arabinose degradation via L-ribulose in Winkia neuii

Class: Carbohydrate degradation. Proteins placed by automatic annotation (unreviewed entries).

Sub-pathway: D-xylulose 5-phosphate from L-arabinose (bacterial route)
Step 2 of 3: ribulokinase (EC 2.7.1.16). Genes: CYJ19_00225 (A0A2I1IPK5)
  L-ribulose + ATP = L-ribulose 5-phosphate + ADP + H(+) [RHEA:22072]
